Pathway: Ubiquinone and other terpenoid-quinone biosynthesis - Ereboglobus luteus
KEGG pathway elut00130
Organism: Ereboglobus luteus (Prokaryotes > Bacteria > Verrucomicrobiota > Ereboglobus)
Derived from the reference map by orthology, which does not show that the pathway is active here.
Class: Metabolism > Metabolism of cofactors and vitamins

Ubiquinone (UQ), also called coenzyme Q, and plastoquinone (PQ) are electron carriers in oxidative phosphorylation and photosynthesis, respectively. The quinoid nucleus of ubiquinone is derived from the shikimate pathway; 4-hydroxybenzoate is directly formed from chorismate in bacteria, while it can be formed from either chorismate or tyrosine in yeast. The following biosynthesis of terpenoid moiety involves reactions of prenylation, decarboxylation, and three hydroxylations alternating with three methylations. The order of these reactions are somewhat different between bacteria and yeast. Phylloquinone (vitamin K1), menaquinone (vitamin K2), and tocopherol (vitamin E) are fat-soluble vitamins. Phylloquinone is a compound present in all photosynthetic plants serving as a cofactor for photosystem I-mediated electron transport. Menaquinone is an obligatory component of the electron-transfer pathway in bacteria.

[Menaquinone biosynthesis, chorismate (+ polyprenyl-PP) => menaquinol (module M00116, partly present)]
1) Chorismate <=> Isochorismate (R01717, EC 5.4.4.2). Catalysed by menaquinone-specific isochorismate synthase: CKA38_10405.
2) Isochorismate => 2-Succinyl-5-enolpyruvyl-6-hydroxy-3-cyclohexene-1-carboxylate. Isochorismate + 2-Oxoglutarate <=> 2-Succinyl-5-enolpyruvyl-6-hydroxy-3-cyclohexene-1-carboxylate + CO2 (R08165, EC 2.2.1.9). Catalysed by 2-succinyl-5-enolpyruvyl-6-hydroxy-3-cyclohexene-1-carboxylate synthase: CKA38_10400.
3) 2-Succinyl-5-enolpyruvyl-6-hydroxy-3-cyclohexene-1-carboxylate => (1R,6R)-6-Hydroxy-2-succinylcyclohexa-2,4-diene-1-carboxylate. Reaction R08166. No gene is listed for this step.
4) (1R,6R)-6-Hydroxy-2-succinylcyclohexa-2,4-diene-1-carboxylate => 2-Succinylbenzoate. 2-Succinylbenzoate + H2O <=> (1R,6R)-6-Hydroxy-2-succinylcyclohexa-2,4-diene-1-carboxylate (R04031, EC 4.2.1.113). Catalysed by o-succinylbenzoate synthase: CKA38_14995.
5) 2-Succinylbenzoate => 2-Succinylbenzoyl-CoA. ATP + 2-Succinylbenzoate + CoA <=> AMP + Diphosphate + 2-Succinylbenzoyl-CoA (R04030, EC 6.2.1.26). Catalysed by o-succinylbenzoate---CoA ligase: CKA38_14990.
6) 2-Succinylbenzoyl-CoA <=> 1,4-Dihydroxy-2-naphthoyl-CoA. 2-Succinylbenzoyl-CoA <=> 1,4-Dihydroxy-2-naphthoyl-CoA + H2O (R07263, EC 4.1.3.36). Catalysed by naphthoate synthase: CKA38_02505.
7) 1,4-Dihydroxy-2-naphthoyl-CoA => 1,4-Dihydroxy-2-naphthoate. 1,4-Dihydroxy-2-naphthoyl-CoA + H2O <=> 1,4-Dihydroxy-2-naphthoate + CoA (R07262, EC 3.1.2.28). Catalysed by 1,4-dihydroxy-2-naphthoyl-CoA hydrolase: CKA38_02205.
8) 1,4-Dihydroxy-2-naphthoate + all-trans-Polyprenyl diphosphate => Demethylmenaquinol. all-trans-Polyprenyl diphosphate + 1,4-Dihydroxy-2-naphthoate <=> Demethylmenaquinol + Diphosphate + CO2 (R10757, EC 2.5.1.74). Catalysed by 1,4-dihydroxy-2-naphthoate polyprenyltransferase: CKA38_15065.
9) Demethylmenaquinol => Menaquinol. Demethylmenaquinol + S-Adenosyl-L-methionine <=> Menaquinol + S-Adenosyl-L-homocysteine (R09736, EC 2.1.1.163). Catalysed by demethylmenaquinone methyltransferase / 2-methoxy-6-polyprenyl-1,4-benzoquinol methylase: CKA38_07245.

[Further reactions]
- 2-Methoxy-6-all-trans-polyprenyl-1,4-benzoquinol => 5-Methoxy-2-methyl-3-(all-trans-polyprenyl)benzene-1,4-diol. S-Adenosyl-L-methionine + 2-Methoxy-6-all-trans-polyprenyl-1,4-benzoquinol <=> S-Adenosyl-L-homocysteine + 5-Methoxy-2-methyl-3-(all-trans-polyprenyl)benzene-1,4-diol (R09737, EC 2.1.1.201). Catalysed by demethylmenaquinone methyltransferase / 2-methoxy-6-polyprenyl-1,4-benzoquinol methylase: CKA38_07245.
- 2-Polyprenyl-6-methoxy-1,4-benzoquinone + S-Adenosyl-L-methionine <=> 2-Polyprenyl-3-methyl-6-methoxy-1,4-benzoquinone + S-Adenosyl-L-homocysteine (R08774). Catalysed by demethylmenaquinone methyltransferase / 2-methoxy-6-polyprenyl-1,4-benzoquinol methylase: CKA38_07245.

[Compounds on the reference map, across all species]
L-Tyrosine; 4-Hydroxybenzoate; p-Coumaroyl-CoA; Chorismate; Geranyl diphosphate; Geranylgeranyl diphosphate; Ubiquinol; trans-Cinnamate; Homogentisate; 4-Coumarate; Menaquinone; Isochorismate; 3-(4-Hydroxyphenyl)pyruvate; Phylloquinone; alpha-Tocopherol; gamma-Tocopherol; 2-Succinylbenzoate; 4-Hydroxybenzoyl-CoA; 2-Succinylbenzoyl-CoA; Phylloquinol; 1,4-Dihydroxy-2-naphthoate; (R)-3-(4-Hydroxyphenyl)lactate; 4-(beta-D-Glucosyloxy)benzoate; all-trans-Nonaprenyl diphosphate; Phytyl diphosphate; 2-Polyprenylphenol; (1R,6R)-6-Hydroxy-2-succinylcyclohexa-2,4-diene-1-carboxylate; Menaquinol; all-trans-Polyprenyl diphosphate; 4-Hydroxy-3-polyprenylbenzoate; Vitamin K1 epoxide; Spirodilactone; Geranylhydroquinone; 2-Phytyl-1,4-naphthoquinone; delta-Tocopherol; beta-Tocopherol; alpha-Tocotrienol; beta-Tocotrienol; gamma-Tocotrienol; delta-Tocotrienol; 1,4-Dihydroxy-2-naphthoyl-CoA; 2-Methyl-6-phytylquinol; 2,3-Dimethyl-5-phytylquinol; 2-Succinyl-5-enolpyruvyl-6-hydroxy-3-cyclohexene-1-carboxylate; Plastoquinol-9; Futalosine; Dehypoxanthine futalosine; Cyclic dehypoxanthine futalosine; 1,4-Dihydroxy-6-naphthoate; Shikonin; 2-Polyprenyl-6-hydroxyphenol; 2-Polyprenyl-6-methoxyphenol; 3,4-Dihydroxy-5-polyprenylbenzoate; 3-Methoxy-4-hydroxy-5-polyprenylbenzoate; 2-Methyl-6-solanyl-1,4-benzoquinol; Geranyl-hydroxybenzoate; 3''-Hydroxy-geranylhydroquinone; Deoxyshikonin; Dihydroechinofuran; Dihydroshikonofuran; Demethylmenaquinol; 2-Methoxy-6-all-trans-polyprenyl-1,4-benzoquinol; 5-Methoxy-2-methyl-3-(all-trans-polyprenyl)benzene-1,4-diol; 2,3-Epoxymenaquinone; 6-Geranylgeranyl-2-methylbenzene-1,4-diol; 6-Geranylgeranyl-2,3-dimethylbenzene-1,4-diol; 3-[(1-Carboxyvinyl)oxy]benzoate; 6-Amino-6-deoxyfutalosine; Demethylphylloquinol; 3-Demethylubiquinol; 2-Carboxy-1,4-naphthoquinone

[Related pathways]
- Oxidative phosphorylation; Phenylalanine, tyrosine and tryptophan biosynthesis; Terpenoid backbone biosynthesis
